CTP biosynthesis via de novo pathway in Rhodococcus koreensis

Class: Pyrimidine metabolism. Proteins placed by automatic annotation (unreviewed entries).

Sub-pathway: UDP from UMP (UMPK route)
Step 1 of 1: UMP kinase (EC 2.7.4.22). Genes: pyrH (SAMN04490239_2302, A0A1H4NKC3)
  UMP + ATP = UDP + ADP [RHEA:24400]

Sub-pathway: CTP from UDP
Step 2 of 2: CTP synthase (glutamine hydrolyzing) (EC 6.3.4.2). Genes: pyrG (SAMN04490239_8556, A0A1H5B7R8)
  UTP + L-glutamine + ATP + H2O = CTP + L-glutamate + ADP + phosphate + 2 H(+) [RHEA:26426]
  UTP + NH4(+) + ATP = CTP + ADP + phosphate + 2 H(+) [RHEA:16597]
  L-glutamine + H2O = L-glutamate + NH4(+) [RHEA:15889]
